A KEGG organism pathway
Organism: Latilactobacillus sakei subsp. sakei (Prokaryotes > Bacteria > Bacilli > Latilactobacillus)
Projected from a reference pathway through KEGG orthologs, so not all of it need apply to this organism.

[Reactions]
  Acetyl-CoA <=> Acetoacetyl-CoA. 2 Acetyl-CoA <=> CoA + Acetoacetyl-CoA (R00238, EC 2.3.1.9). Catalysed by acetyl-CoA C-acetyltransferase: LCA_1486.
  Acetoacetyl-CoA + Acetyl-CoA => (S)-3-Hydroxy-3-methylglutaryl-CoA. (S)-3-Hydroxy-3-methylglutaryl-CoA + CoA <=> Acetyl-CoA + H2O + Acetoacetyl-CoA (R01978, EC 2.3.3.10). Catalysed by hydroxymethylglutaryl-CoA synthase: mvaS (LCA_1484).
  Pyruvate => Acetyl-CoA. Acetyl-CoA + Formate <=> CoA + Pyruvate (R00212, EC 2.3.1.54). Catalysed by formate C-acetyltransferase: pflB (LCA_0974).
  Pyruvate => (S)-2-Acetolactate. (S)-2-Acetolactate + CO2 <=> 2 Pyruvate (R00226, EC 2.2.1.6). Catalysed by acetolactate synthase I/II/III large subunit: als (LCA_0982).
  (S)-2-Acetolactate => (R)-Acetoin. (S)-2-Acetolactate <=> (R)-Acetoin + CO2 (R02948, EC 4.1.1.5). Catalysed by acetolactate decarboxylase: aldB (LCA_0981).
  (R)-Acetoin <=> (R,R)-Butane-2,3-diol. (R,R)-Butane-2,3-diol + NAD+ <=> (R)-Acetoin + NADH + H+ (R02946, EC 1.1.1.4). Catalysed by meso-butanediol dehydrogenase / (S,S)-butanediol dehydrogenase / diacetyl reductase: budC (LCA_0292).
  Diacetyl => (R)-Acetoin. (R)-Acetoin + NAD+ <=> Diacetyl + NADH + H+ (R02855, EC 1.1.1.303). Catalysed by meso-butanediol dehydrogenase / (S,S)-butanediol dehydrogenase / diacetyl reductase: budC.
  Diacetyl => (S)-Acetoin. Diacetyl + NADH + H+ <=> (S)-Acetoin + NAD+ (R09078, EC 1.1.1.304). Catalysed by meso-butanediol dehydrogenase / (S,S)-butanediol dehydrogenase / diacetyl reductase: budC.
  (S)-Acetoin <=> (S,S)-Butane-2,3-diol. (S,S)-Butane-2,3-diol + NAD+ <=> (S)-Acetoin + NADH + H+ (R03707, EC 1.1.1.76). Catalysed by meso-butanediol dehydrogenase / (S,S)-butanediol dehydrogenase / diacetyl reductase: budC.
  Butanal => Butanoyl-CoA. Butanal + CoA + NAD+ <=> Butanoyl-CoA + NADH + H+ (R01172, EC 1.2.1.10). Catalysed by acetaldehyde dehydrogenase / alcohol dehydrogenase: adhE (LCA_0379).
  Glutaconyl-1-CoA => Crotonoyl-CoA. Glutaconyl-1-CoA <=> Crotonoyl-CoA + CO2 (R03028, EC 1.3.8.6, 7.2.4.5). Catalysed by carboxybiotin decarboxylase: oadB (LCA_1229); glutaconyl-CoA/methylmalonyl-CoA decarboxylase subunit gamma: oadG (LCA_1230).
  meso-2,3-Butanediol <=> (R)-Acetoin. meso-2,3-Butanediol + NAD+ <=> (R)-Acetoin + NADH + H+ (R10505, EC 1.1.1.-). Catalysed by meso-butanediol dehydrogenase / (S,S)-butanediol dehydrogenase / diacetyl reductase: budC.

The pathway described above: Butanoate metabolism - Latilactobacillus sakei subsp. sakei
KEGG pathway lsa00650
Class: Metabolism > Carbohydrate metabolism
